TLR4 signaling and tolerance
Organism: Sus scrofa. WikiPathways WP3851.
This pathway was inferred from Homo sapiens pathway WP3851.gpml (WP3851_r137281) with a 100.0% conversion rate.
Classified as: regulatory pathway; neurological disorder pathway

Toll-like receptors (TLRs) are used by mammals to recognize pathogen-associated molecules such as cell wall components. TLR4 activation inhibits a cell's ability to produce TNFa. TLR4 deals with MyD88 independent and dependent pathways.  Due to LPS-tolerant cells, inhibitors of the MyD88 dependent pathway are increased. TLRs are important in immune responses to cancers, and protecting brain tissue from injury. 

This pathway is based on the figure 2 of "Toll-like Receptors: Novel Pharmacological Targets for the Treatment of Neurological Diseases" and figure 2 of "Toll-like receptor and its roles in myocardial ischemic/reperfusion injury" (see bibliography).

Proteins on this pathway have targeted assays available via the CPTAC Assay Portal.

Steps of the pathway (the order is not curated; it follows the arrows of the diagram):
1. 2xTIRAP:TRAM1:TLR4 complex -> MYD88:IRAK1:IRAK4 complex
2. 2xTIRAP:TRAM1:TLR4 complex -> TICAM1
3. MYD88:IRAK1:IRAK4 complex -> TRAF6
4. TRAF6 -> TAB1:MAP3K7:TAB2 complex
5. TAB1:MAP3K7:TAB2 complex -> IKBKG:CHUK:IKBKB complex
6. TAB1:MAP3K7:TAB2 complex -> MAP kinases
7. IKBKG:CHUK:IKBKB complex -> NFKBIA:NFKB1 complex
8. MAP kinases -> DNA (NFKB1)
9. DNA (NFKB1) drives transcription or translation of (IRAK3, INPP5D)
10. DNA (NFKB1) drives transcription or translation of (IL6, TNF)
11. (IRAK3, INPP5D) -| MYD88:IRAK1:IRAK4 complex
12. TICAM1 -> TRAF6
13. TICAM1 -> CXCL8:IKBKE:TBK1:TRAF3 complex
14. TICAM1 -> RIPK1
15. CXCL8:IKBKE:TBK1:TRAF3 complex -> IRF7
16. CXCL8:IKBKE:TBK1:TRAF3 complex -> IRF3
17. IRF7 -> IRF7 [nucleus]
18. IRF3 -> IRF3 [nucleus]
19. NFKB1 -> NFKB1 [nucleus]
20. DNA (IRF3, IRF7) drives transcription or translation of IFNB1

Gene products (28): TICAM1, RIPK1, CXCL8, TIRAP, IRAK3, IKBKE, IL6, TRAM1, IRF3, TAB1, TLR4, IKBKG, TBK1, TNF, MYD88, IFNB1, CHUK, INPP5D, MAP3K7, TAB2, IKBKB, NFKBIA, IRAK1, IRAK4, NFKB1, TRAF3, TRAF6, IRF7

Diagram labels: Legend; Nucleus; MyD88-dependent; MyD88-independent
Notes on components:
- IRAK3: "IRAK-M" originally
- IKBKE: "Ikki" originally
- TRAM1: TRAM not specified
- CHUK: "IKKa" originally
- IKBKB: "IKKb" originally
- NFKB1: NFKB not specified
References:
- Marsh BJ et al. (2008) Toll-like receptors: novel pharmacological targets for the treatment of neurological diseases. Curr Opin Pharmacol. PMID 17974478
- Fang Y et al. (2011) Toll-like receptor and its roles in myocardial ischemic/reperfusion injury. Med Sci Monit. PMID 21455117